One subsystem of Path2Models BMID000000140961, a genome-scale metabolic model of Burkholderia multivorans (strain ATCC 17616 / 249): 25 reactions and 59 genes.
The model assigns no subsystems; reactions are grouped by the KEGG pathway of their KEGG reaction, so a group may be only a fragment of its pathway. Arrows are two-way because the pipeline did not curate directions.

- CoA + acetoacetyl-CoA(4-) ⇌ 2 acetyl-CoA(4-) in the intracellular. Acetyl-CoA:acetyl-CoA C-acetyltransferase (EC 2.3.1.16, 2.3.1.9), encoded by Bmul_0543 or Bmul_1370 or Bmul_1484 or Bmul_2462 or Bmul_2852 or Bmul_5347 or Bmul_5365.
- CoA + 3-oxopropanoate + NAD(+) ⇌ NADH(2-) + CO(2) + acetyl-CoA(4-) in the intracellular. 3-Oxopropanoate:NAD+ oxidoreductase (decarboxylating, CoA-acetylating) (EC 1.2.1.-, 1.2.1.18, 1.2.1.27), encoded by Bmul_1883 or Bmul_3658 or Bmul_4293 or Bmul_4542.
- CO(2) + acetyl-CoA(4-) + NADPH ⇌ CoA + 3-oxopropanoate + NADP(+) in the intracellular. 3-Oxopropanoate:NADP+ oxidoreductase (decarboxylating, CoA-acetylating) (EC 1.2.1.-, 1.2.1.18), encoded by Bmul_1883 or Bmul_3658 or Bmul_4293 or Bmul_4542.
- 3-oxopropanoate + L-alanine zwitterion ⇌ beta-alanine zwitterion + pyruvate in the intracellular. L-Alanine:3-oxopropanoate aminotransferase (EC 2.6.1.18), encoded by Bmul_2481 or Bmul_4294 or Bmul_3364 or MetaCyc_GIYO_4209_MONOMER or MetaCyc_GIYO_755_MONOMER.
- 3-oxopropanoate + L-glutamate ⇌ beta-alanine zwitterion + 2-oxoglutarate in the intracellular. beta-alanine:2-oxoglutarate aminotransferase (EC 2.6.1.19, 2.6.1.55), encoded by Bmul_3364 or Bmul_2481 or Bmul_4294 or MetaCyc_GIYO_5158_MONOMER.
- pyruvate + succinate(2-) ⇌ (2S,3R)-3-hydroxybutane-1,2,3-tricarboxylate in the intracellular. (2S,3R)-3-hydroxybutane-1,2,3-tricarboxylate pyruvate-lyase (succinate-forming) (EC 4.1.3.30), encoded by Bmul_3287 or MetaCyc_GIYO_5234_MONOMER.
- (2S,3R)-3-hydroxybutane-1,2,3-tricarboxylate ⇌ (Z)-but-2-ene-1,2,3-tricarboxylate + H2O in the intracellular. (2S,3R)-3-Hydroxybutane-1,2,3-tricarboxylate hydro-lyase (EC 4.2.1.99), encoded by Bmul_5149 or MetaCyc_GIYO_3855_MONOMER.
- (2R,3S)-2-methylcitrate ⇌ (Z)-but-2-ene-1,2,3-tricarboxylate + H2O in the intracellular. 2-Hydroxybutane-1,2,3-tricarboxylate hydro-lyase (EC 4.2.1.79), encoded by Bmul_4654.
- H(+) + malonyl-CoA(5-) + NADPH ⇌ CoA + 3-oxopropanoate + NADP(+) in the intracellular. 3-oxopropanoate:NADP+ oxidoreductase (CoA-malonylating) (EC 1.2.1.-, 1.2.1.18, 1.2.1.75), encoded by Bmul_1883 or Bmul_3658 or Bmul_4293 or Bmul_4542.
- H(+) + malonyl-CoA(5-) + ADP + phosphate ⇌ acetyl-CoA(4-) + ATP + bicarbonate in the intracellular. Acetyl-CoA:carbon-dioxide ligase (ADP-forming) (EC 6.4.1.2), encoded by Bmul_0367 or Bmul_1205 or Bmul_2779 or Bmul_2780 or Bmul_4619.
- H(+) + acetoacetate ⇌ CO(2) + acetone in the intracellular. Acetoacetate carboxy-lyase (acetone-forming) (EC 4.1.1.4), encoded by Bmul_5311.
- CoA + NAD(+) + (S)-methylmalonate semialdehyde ⇌ NADH(2-) + CO(2) + propionyl-CoA(4-) in the intracellular. (S)-Methylmalonate semialdehyde:NAD+ oxidoreductase (CoA-propanoylating) (EC 1.2.1.27), encoded by Bmul_1883 or Bmul_3658 or Bmul_4293 or Bmul_4542.
- H(+) + NADH(2-) + (R)-methylmalonyl-CoA(5-) ⇌ CoA + NAD(+) + (S)-methylmalonate semialdehyde in the intracellular. 3-Oxopropanoate:NAD+ oxidoreductase (decarboxylating, CoA-acetylating) (EC 1.2.1.18), encoded by Bmul_1883 or Bmul_3658 or Bmul_4293 or Bmul_4542.
- H(+) + NADH(2-) + propanal ⇌ propan-1-ol + NAD(+) in the intracellular. Propane-1,3-diol:NAD+ 1-oxidoreductase (EC 1.1.1.1, 1.1.1.202), encoded by MetaCyc_GIYO_3337_MONOMER or MetaCyc_GIYO_3714_MONOMER or MetaCyc_GIYO_3934_MONOMER or MetaCyc_GIYO_1738_MONOMER or MetaCyc_GIYO_5616_MONOMER or MetaCyc_GIYO_5629_MONOMER or MetaCyc_GIYO_6060_MONOMER.
- CoA + propanoyl phosphate ⇌ propionyl-CoA(4-) + phosphate in the intracellular. propanoyl-CoA:phosphate propanoyltransferase (EC 2.3.1.8, 2.3.1.n10), encoded by Bmul_4517 or Bmul_5746 or Bmul_5893.
- H(+) + AMP + propionyl-CoA(4-) ⇌ CoA + propanoyl-AMP(1-) in the intracellular. Propionyladenylate:CoA propionyltransferase (EC 6.2.1.1, 6.2.1.17), encoded by Bmul_1085 or Bmul_1992 or Bmul_3657 or Bmul_5345 or Bmul_5976.
- H(+) + ATP + propionate ⇌ diphosphate(3-) + propanoyl-AMP(1-) in the intracellular. ATP:propanoate adenylyltransferase (EC 2.8.3.1, 6.2.1.1, 6.2.1.17), encoded by Bmul_1085 or Bmul_1992 or Bmul_3657 or Bmul_5345 or Bmul_5976.
- H2O + oxaloacetate + propionyl-CoA(4-) ⇌ H(+) + (2R,3S)-2-methylcitrate + CoA in the intracellular. propanoyl-CoA:oxaloacetate C-propanoyltransferase (thioester-hydrolysing, 1-carboxyethyl-forming) (EC 2.3.3.5, 4.1.3.31), encoded by Bmul_3288.
- Electron-transferring flavoprotein + propionyl-CoA(4-) ⇌ a reduced electron-transfer flavoprotein + acryloyl-CoA(4-) in the intracellular. Propanoyl-CoA:(acceptor) 2,3-oxidoreductase (EC 1.3.8.7, 1.3.99.3), encoded by Bmul_1573 or Bmul_4392 or Bmul_5271.
- H2O + acryloyl-CoA(4-) ⇌ 3-hydroxypropanoyl-CoA(4-) in the intracellular. 3-Hydroxypropionyl-CoA hydro-lyase (EC 4.2.1.116, 4.2.1.17), encoded by Bmul_0393 or Bmul_2850.
- methylglyoxal + phosphate ⇌ glycerone phosphate in the intracellular. glycerone-phosphate phosphate-lyase (methylglyoxal-forming) (EC 4.2.3.3), encoded by Bmul_0987 or MetaCyc_GIYO_2275_MONOMER.
- ATP + propionate ⇌ propanoyl phosphate + ADP in the intracellular. ATP:propanoate phosphotransferase (EC 2.7.2.1, 2.7.2.15), encoded by Bmul_5745 or Bmul_5898 or MetaCyc_GIYO_5623_MONOMER or MetaCyc_GIYO_5773_MONOMER.
- NH4(+) + 2-oxobutanoate ⇌ 1-aminocyclopropanecarboxylic acid zwitterion + H2O in the intracellular. 1-aminocyclopropane-1-carboxylate aminohydrolase (isomerizing) (EC 3.5.99.7), encoded by Bmul_5215 or MetaCyc_GIYO_3302_MONOMER.
- ADP + phosphate + succinyl-CoA(5-) ⇌ CoA + succinate(2-) + ATP in the intracellular. Succinate:CoA ligase (ADP-forming) (EC 6.2.1.4, 6.2.1.5), encoded by Bmul_0653 or Bmul_0654.
- H(+) + CoA + succinate(2-) + GTP ⇌ GDP(2-) + phosphate + succinyl-CoA(5-) in the intracellular. Succinate:CoA ligase (GDP-forming) (EC 6.2.1.4), encoded by Bmul_0653 or Bmul_0654.

Genes: Bmul_0653, Bmul_0654, Bmul_0543, Bmul_1370, Bmul_1484, Bmul_2462, Bmul_2852, Bmul_5347, Bmul_5365, Bmul_5311, Bmul_1883, Bmul_3658, Bmul_4293, Bmul_4542, Bmul_0393, Bmul_2850, Bmul_2481, Bmul_4294, Bmul_3364, MetaCyc_GIYO_4209_MONOMER, MetaCyc_GIYO_755_MONOMER, MetaCyc_GIYO_5158_MONOMER, Bmul_0987, MetaCyc_GIYO_2275_MONOMER, Bmul_0367, Bmul_1205, Bmul_2779, Bmul_2780, Bmul_4619, Bmul_4517, Bmul_5746, Bmul_5893, Bmul_4654, Bmul_5149, MetaCyc_GIYO_3855_MONOMER, Bmul_1085, Bmul_1992, Bmul_3657, Bmul_5345, Bmul_5976, Bmul_5745, Bmul_5898, MetaCyc_GIYO_5623_MONOMER, MetaCyc_GIYO_5773_MONOMER, Bmul_3287, MetaCyc_GIYO_5234_MONOMER, Bmul_3288, Bmul_1573, Bmul_4392, Bmul_5271, Bmul_5215, MetaCyc_GIYO_3302_MONOMER, MetaCyc_GIYO_3337_MONOMER, MetaCyc_GIYO_3714_MONOMER, MetaCyc_GIYO_3934_MONOMER, MetaCyc_GIYO_1738_MONOMER, MetaCyc_GIYO_5616_MONOMER, MetaCyc_GIYO_5629_MONOMER, MetaCyc_GIYO_6060_MONOMER

Subsystem: Propanoate metabolism